Organism: Paraphaeosphaeria sporulosa. Proteins placed by automatic annotation (unreviewed entries).

Sub-pathway: (4-hydroxyphenyl)pyruvate from prephenate (NADP(+) route)
Step 1 of 1: prephenate dehydrogenase (NADP(+)) (EC 1.3.1.13). Genes: CC84DRAFT_1114062 (A0A177CM36)
  prephenate + NADP(+) = 3-(4-hydroxyphenyl)pyruvate + CO2 + NADPH [RHEA:21640]

Pathway: L-tyrosine biosynthesis (amino-acid biosynthesis) in Paraphaeosphaeria sporulosa.
